# Carbapenem biosynthesis - Leptotrichia alba
KEGG pathway lala00332
Organism: Leptotrichia alba (Prokaryotes > Bacteria > Fusobacteriota > Leptotrichia)
The steps and any description are KEGG's general ones. This genome's genes are matched to them by orthology.
Only part of this genome's gene assignments is listed here.
Class: Metabolism > Biosynthesis of other secondary metabolites

Reactions
L-Glutamate => L-Glutamyl 5-phosphate. ATP + L-Glutamate <=> ADP + L-Glutamyl 5-phosphate (R00239, EC 2.7.2.11). Catalysed by glutamate 5-kinase: proB (AB8B28_03605).
